L-threonine biosynthesis in Mesotoga infera

Class: Amino-acid biosynthesis. Proteins placed by automatic annotation (unreviewed entries).

Sub-pathway: L-threonine from L-aspartate
Step 1 of 5: aspartate kinase (EC 2.7.2.4). Genes: ask (MESINF_0044, A0A7Z7LCF5)
  L-aspartate + ATP = 4-phospho-L-aspartate + ADP [RHEA:23776]
